Organism: Algoriphagus boseongensis. Proteins placed by automatic annotation (unreviewed entries).

Other members. Genes: DFQ04_3613 (A0A4R6T0A1)

Pathway: L-phenylalanine degradation (amino-acid degradation) in Algoriphagus boseongensis.
